MapMan bin: Enzyme classification > EC_2 transferases > EC_2.2 transferase transferring aldehyde or ketonic group
Species: Triticum aestivum
Database: MapMan bin assignment (PLAZA 5.0)
Identifier: 50.2.2
Parent bin: Enzyme classification > EC_2 transferases

Genes assigned to this bin (3):
- LOC123147368 (transaldolase)
- LOC123158545 (transaldolase)
- LOC123165449 (transaldolase)
